Phospholipid metabolism in Phenylobacterium hankyongense

Class: Lipid metabolism. Proteins placed by automatic annotation (unreviewed entries).

Member: acyl phosphate:glycerol-3-phosphate acyltransferase (EC 2.3.1.275). Genes: plsY (DJ021_17840, A0A328B3R1)
  an acyl phosphate + sn-glycerol 3-phosphate = a 1-acyl-sn-glycero-3-phosphate + phosphate [RHEA:34075]
Member: phosphate acyltransferase (EC 2.3.1.274). Genes: plsX (DJ021_16195, A0A328B1B8)
  a fatty acyl-[ACP] + phosphate = an acyl phosphate + holo-[ACP] [RHEA:42292]
